Adenosylcobalamin biosynthesis in Clostridium sartagoforme

Class: Cofactor biosynthesis. Proteins placed by automatic annotation (unreviewed entries).

Sub-pathway: adenosylcobalamin from cob(II)yrinate a,c-diamide
Step 5 of 7: adenosylcobinamide-phosphate guanylyltransferase (EC 2.7.7.62); adenosylcobinamide kinase (EC 2.7.1.156). Genes: E5347_00090 (A0A4S2DLR9)
  adenosylcob(III)inamide phosphate + GTP + H(+) = adenosylcob(III)inamide-GDP + diphosphate [RHEA:22712]
  adenosylcob(III)inamide + GTP = adenosylcob(III)inamide phosphate + GDP + H(+) [RHEA:15765]
  adenosylcob(III)inamide + ATP = adenosylcob(III)inamide phosphate + ADP + H(+) [RHEA:15769]
Step 7 of 7: adenosylcobinamide-GDP ribazoletransferase (EC 2.7.8.26). Genes: cobS (E5347_00095, A0A4S2DLR6)
  alpha-ribazole + adenosylcob(III)inamide-GDP = adenosylcob(III)alamin + GMP + H(+) [RHEA:16049]
  alpha-ribazole 5'-phosphate + adenosylcob(III)inamide-GDP = adenosylcob(III)alamin 5'-phosphate + GMP + H(+) [RHEA:23560]

Not placed at a step:
Member: threonine-phosphate decarboxylase (EC 4.1.1.81). Genes: E5347_00115 (A0A4S2DQC2)
  O-phospho-L-threonine + H(+) = (R)-1-aminopropan-2-yl phosphate + CO2 [RHEA:11492]
Other members. Genes: E5347_00100 (A0A4S2DLR5), cobQ (E5347_00140, A0A4S2DLS9), cobD (E5347_00110, A0A4V3RLC6)
